Pathway: Glycolysis / Gluconeogenesis - Salmonella bongori NCTC 12419
KEGG pathway sbg00010
Organism: Salmonella bongori NCTC 12419 (Prokaryotes > Bacteria > Enterobacteria > Salmonella)
Derived from the reference map by orthology, which does not show that the pathway is active here.
Class: Metabolism > Carbohydrate metabolism

Glycolysis is the process of converting glucose into pyruvate and generating small amounts of ATP (energy) and NADH (reducing power). It is a central pathway that produces important precursor metabolites: six-carbon compounds of glucose-6P and fructose-6P and three-carbon compounds of glycerone-P, glyceraldehyde-3P, glycerate-3P, phosphoenolpyruvate, and pyruvate. Acetyl-CoA, another important precursor metabolite, is produced by oxidative decarboxylation of pyruvate. When the enzyme genes of this pathway are examined in completely sequenced genomes, the reaction steps of three-carbon compounds from glycerone-P to pyruvate form a conserved core module, which is found in almost all organisms and which sometimes contains operon structures in bacterial genomes. Gluconeogenesis is a synthesis pathway of glucose from noncarbohydrate precursors. It is essentially a reversal of glycolysis with minor variations of alternative paths.

[Glycolysis (Embden-Meyerhof pathway), glucose => pyruvate (module M00001, complete in this genome)]
(1) alpha-D-Glucose => alpha-D-Glucose 6-phosphate. ATP + alpha-D-Glucose <=> ADP + alpha-D-Glucose 6-phosphate (R01786, EC 2.7.1.2). Catalysed by glucokinase: glk (SBG_2211).
(2) alpha-D-Glucose 6-phosphate <=> D-Fructose 6-phosphate (R13199, EC 5.3.1.9). Catalysed by glucose-6-phosphate isomerase: pgi (SBG_3666).
(3) D-Fructose 6-phosphate => D-Fructose 1,6-bisphosphate. ATP + D-Fructose 6-phosphate <=> ADP + D-Fructose 1,6-bisphosphate (R00756, EC 2.7.1.11). Catalysed by 6-phosphofructokinase 1: pfkA (SBG_3574); 6-phosphofructokinase 2: pfkB (SBG_1180).
(4) D-Fructose 1,6-bisphosphate <=> Glycerone phosphate + D-Glyceraldehyde 3-phosphate (R01068, EC 4.1.2.13). Catalysed by fructose-bisphosphate aldolase, class II: fba (SBG_2672); fructose-bisphosphate aldolase, class I: fbaB (SBG_1954).
(5) Glycerone phosphate <=> D-Glyceraldehyde 3-phosphate. D-Glyceraldehyde 3-phosphate <=> Glycerone phosphate (R01015, EC 5.3.1.1). Catalysed by triosephosphate isomerase (TIM): tpiA (SBG_3579).
(6) D-Glyceraldehyde 3-phosphate <=> 3-Phospho-D-glyceroyl phosphate. D-Glyceraldehyde 3-phosphate + Orthophosphate + NAD+ <=> 3-Phospho-D-glyceroyl phosphate + NADH + H+ (R01061, EC 1.2.1.12). Catalysed by glyceraldehyde 3-phosphate dehydrogenase (phosphorylating): gapA (SBG_1135).
(7) 3-Phospho-D-glyceroyl phosphate <=> 3-Phospho-D-glycerate. ATP + 3-Phospho-D-glycerate <=> ADP + 3-Phospho-D-glyceroyl phosphate (R01512, EC 2.7.2.3). Catalysed by phosphoglycerate kinase: pgk (SBG_2673).
(8) 3-Phospho-D-glycerate <=> 2-Phospho-D-glycerate. 2-Phospho-D-glycerate <=> 3-Phospho-D-glycerate (R01518, EC 5.4.2.11, 5.4.2.12). Catalysed by 2,3-bisphosphoglycerate-dependent phosphoglycerate mutase: gpmA (SBG_0655); 2,3-bisphosphoglycerate-independent phosphoglycerate mutase: SBG_3286; 2,3-bisphosphoglycerate-dependent phosphoglycerate mutase: gpmB (SBG_3992).
(9) 2-Phospho-D-glycerate <=> Phosphoenolpyruvate. 2-Phospho-D-glycerate <=> Phosphoenolpyruvate + H2O (R00658, EC 4.2.1.11). Catalysed by enolase 1/2/3: eno (SBG_2568).
(10) Phosphoenolpyruvate => Pyruvate. ATP + Pyruvate <=> ADP + Phosphoenolpyruvate (R00200, EC 2.7.1.40). Catalysed by pyruvate kinase: pykF (SBG_1217), pykA (SBG_1725).

[Gluconeogenesis, oxaloacetate => fructose-6P (module M00003, complete in this genome)]
(1) Oxaloacetate => Phosphoenolpyruvate. ATP + Oxaloacetate <=> ADP + Phosphoenolpyruvate + CO2 (R00341, EC 4.1.1.49). Catalysed by phosphoenolpyruvate carboxykinase (ATP): pckA (SBG_3105).
(2) Phosphoenolpyruvate <=> 2-Phospho-D-glycerate. Reaction R00658 (eno), as in step 9 of module M00001.
(3) 2-Phospho-D-glycerate <=> 3-Phospho-D-glycerate. Reaction R01518 (gpmA, SBG_3286, gpmB), as in step 8 of module M00001.
(4) 3-Phospho-D-glycerate <=> 3-Phospho-D-glyceroyl phosphate. Reaction R01512 (pgk), as in step 7 of module M00001.
(5) 3-Phospho-D-glyceroyl phosphate <=> D-Glyceraldehyde 3-phosphate. Reaction R01061 (gapA), as in step 6 of module M00001.
(6) D-Glyceraldehyde 3-phosphate <=> Glycerone phosphate. Reaction R01015 (tpiA), as in step 5 of module M00001.
(7) Glycerone phosphate + D-Glyceraldehyde 3-phosphate <=> D-Fructose 1,6-bisphosphate. Reaction R01068 (fba, fbaB), as in step 4 of module M00001.
(8) D-Fructose 1,6-bisphosphate => D-Fructose 6-phosphate. D-Fructose 1,6-bisphosphate + H2O <=> D-Fructose 6-phosphate + Orthophosphate (R00762, EC 3.1.3.11). Catalysed by fructose-1,6-bisphosphatase II: SBG_2682, glpX (SBG_3583); fructose-1,6-bisphosphatase I: fbp (SBG_3859).

[Pyruvate oxidation, pyruvate => acetyl-CoA (module M00307, complete in this genome)]
(1) Pyruvate + Thiamin diphosphate => 2-(alpha-Hydroxyethyl)thiamine diphosphate. Pyruvate + Thiamin diphosphate <=> 2-(alpha-Hydroxyethyl)thiamine diphosphate + CO2 (R00014, EC 1.2.4.1). Catalysed by pyruvate dehydrogenase E1 component: aceE (SBG_0147).
(2) 2-(alpha-Hydroxyethyl)thiamine diphosphate + Enzyme N6-(lipoyl)lysine <=> [Dihydrolipoyllysine-residue acetyltransferase] S-acetyldihydrolipoyllysine + Thiamin diphosphate (R03270, EC 1.2.4.1). Catalysed by pyruvate dehydrogenase E1 component: aceE.
(3) [Dihydrolipoyllysine-residue acetyltransferase] S-acetyldihydrolipoyllysine <=> Acetyl-CoA + Enzyme N6-(dihydrolipoyl)lysine. Acetyl-CoA + Enzyme N6-(dihydrolipoyl)lysine <=> CoA + [Dihydrolipoyllysine-residue acetyltransferase] S-acetyldihydrolipoyllysine (R02569, EC 2.3.1.12). Catalysed by pyruvate dehydrogenase E2 component (dihydrolipoyllysine-residue acetyltransferase): aceF (SBG_0148).
- Alternative to steps 1-3: Pyruvate => Acetyl-CoA. Pyruvate + CoA + NAD+ <=> Acetyl-CoA + CO2 + NADH + H+ (R00209, EC 1.2.1.104). Catalysed by pyruvate dehydrogenase E1 component: aceE; dihydrolipoyl dehydrogenase: lpdA (SBG_0149); pyruvate dehydrogenase E2 component (dihydrolipoyllysine-residue acetyltransferase): aceF. Alternatively: 2 Reduced ferredoxin + Acetyl-CoA + CO2 + 2 H+ <=> 2 Oxidized ferredoxin + Pyruvate + CoA (R01196, EC 1.2.7.1). Catalysed by pyruvate-ferredoxin/flavodoxin oxidoreductase: SBG_1488. Alternatively: Pyruvate + CoA + Oxidized flavodoxin <=> Acetyl-CoA + CO2 + Reduced flavodoxin (R10866, EC 1.2.8.1). Catalysed by pyruvate-ferredoxin/flavodoxin oxidoreductase: SBG_1488.
(4) Enzyme N6-(dihydrolipoyl)lysine <=> Enzyme N6-(lipoyl)lysine. Enzyme N6-(dihydrolipoyl)lysine + NAD+ <=> Enzyme N6-(lipoyl)lysine + NADH + H+ (R07618, EC 1.8.1.4). Catalysed by dihydrolipoyl dehydrogenase: lpdA.

[Further reactions]
- alpha-D-Glucose <=> beta-D-Glucose (R01602, EC 5.1.3.3). Catalysed by aldose 1-epimerase: galM (SBG_0656), yihR (SBG_3537).
- beta-D-Glucose => beta-D-Glucose 6-phosphate. ATP + beta-D-Glucose <=> ADP + beta-D-Glucose 6-phosphate (R01600, EC 2.7.1.2). Catalysed by glucokinase: glk.
- alpha-D-Glucose 6-phosphate <=> beta-D-Glucose 6-phosphate (R02739, EC 5.1.3.15, 5.3.1.9). Catalysed by glucose-6-phosphate 1-epimerase: SBG_1134; glucose-6-phosphate isomerase: pgi.
- alpha-D-Glucose 6-phosphate <=> beta-D-Fructose 6-phosphate (R02740, EC 5.3.1.9). Catalysed by glucose-6-phosphate isomerase: pgi.
- Pyruvate <=> Phosphoenolpyruvate. ATP + Pyruvate + H2O <=> AMP + Phosphoenolpyruvate + Orthophosphate (R00199, EC 2.7.9.2). Catalysed by pyruvate, water dikinase: ppsA (SBG_1201).
- Acetate => Acetyl-CoA. ATP + Acetate + CoA <=> AMP + Diphosphate + Acetyl-CoA (R00235, EC 6.2.1.1). Catalysed by acetyl-CoA synthetase: acs (SBG_3718).
- Acetaldehyde <=> Acetate. Acetaldehyde + NADP+ + H2O <=> Acetate + NADPH + H+ (R00711, EC 1.2.1.-). Catalysed by aldehyde dehydrogenase: aldB (SBG_3262).
- Ethanol <=> Acetaldehyde. Ethanol + NADP+ <=> Acetaldehyde + NADPH + H+ (R00746, EC 1.1.1.2). Catalysed by alcohol/geraniol dehydrogenase (NADP+): yjgB (SBG_3905); alcohol dehydrogenase (NADP+): SBG_1229.
- Ethanol <=> Acetaldehyde. Ethanol + NAD+ <=> Acetaldehyde + NADH + H+ (R00754, EC 1.1.1.1). Catalysed by alcohol dehydrogenase: SBG_3557; S-(hydroxymethyl)glutathione dehydrogenase / alcohol dehydrogenase: SBG_1455; acetaldehyde dehydrogenase / alcohol dehydrogenase: adh (SBG_1611); alcohol dehydrogenase, propanol-preferring: adhP (SBG_1387); alcohol dehydrogenase: SBG_3264, SBG_3557.
- D-Glucose 1-phosphate => alpha-D-Glucose. D-Glucose 1-phosphate + H2O <=> alpha-D-Glucose + Orthophosphate (R00947, EC 3.1.3.10). Catalysed by glucose-1-phosphatase: agp (SBG_0961); glucose-1-phosphatase: yihX (SBG_3543).
- D-Glucose 1-phosphate <=> alpha-D-Glucose 6-phosphate (R00959, EC 5.4.2.2). Catalysed by phosphoglucomutase: pgm (SBG_0588).
- D-Glucose => alpha-D-Glucose 6-phosphate. Protein N(pi)-phospho-L-histidine + D-Glucose <=> Protein histidine + alpha-D-Glucose 6-phosphate (R02738, EC 2.7.1.199). Catalysed by sugar PTS system EIIA component: crr (SBG_2231); glucose PTS system EIICB or EIICBA component: ptsG (SBG_1041); maltose/glucose PTS system EIICB component: malX (SBG_1291), SBG_3271.
- Salicin => Salicin 6-phosphate. Protein N(pi)-phospho-L-histidine + Salicin <=> Protein histidine + Salicin 6-phosphate (R04394, EC 2.7.1.-). Catalysed by sugar PTS system EIIA component: crr.
- Salicin 6-phosphate => beta-D-Glucose 6-phosphate. Salicin 6-phosphate + H2O <=> Salicyl alcohol + beta-D-Glucose 6-phosphate (R05134, EC 3.2.1.86). Catalysed by 6-phospho-beta-glucosidase: celF (SBG_1170); 6-phospho-beta-glucosidase: bglA (SBG_2645), SBG_3347.
- Arbutin => Arbutin 6-phosphate. Protein N(pi)-phospho-L-histidine + Arbutin <=> Protein histidine + Arbutin 6-phosphate (R05132, EC 2.7.1.-). Catalysed by sugar PTS system EIIA component: crr.
- Arbutin 6-phosphate => beta-D-Glucose 6-phosphate. Arbutin 6-phosphate + H2O <=> Hydroquinone + beta-D-Glucose 6-phosphate (R05133, EC 3.2.1.86). Catalysed by 6-phospho-beta-glucosidase: celF; 6-phospho-beta-glucosidase: bglA, SBG_3347.

[Compounds on the reference map, across all species]
Pyruvate; Acetyl-CoA; D-Glucose; Acetate; Oxaloacetate; Thiamin diphosphate; Phosphoenolpyruvate; Acetaldehyde; D-Fructose 6-phosphate; D-Glucose 1-phosphate; Glycerone phosphate; D-Glyceraldehyde 3-phosphate; (S)-Lactate; 3-Phospho-D-glycerate; beta-D-Glucose; 3-Phospho-D-glyceroyl phosphate; alpha-D-Glucose; D-Fructose 1,6-bisphosphate; Ethanol; 2-Phospho-D-glycerate; alpha-D-Glucose 6-phosphate; 2,3-Bisphospho-D-glycerate; beta-D-Glucose 6-phosphate; Salicin; 2-(alpha-Hydroxyethyl)thiamine diphosphate; Arbutin; Arbutin 6-phosphate; Salicin 6-phosphate; Enzyme N6-(lipoyl)lysine; Enzyme N6-(dihydrolipoyl)lysine; [Dihydrolipoyllysine-residue acetyltransferase] S-acetyldihydrolipoyllysine

[Modules complete in this genome]
- Glycolysis, core module involving three-carbon compounds (M00002)
- Gluconeogenesis, oxaloacetate => fructose-6P (M00003)
- Glycolysis (Embden-Meyerhof pathway), glucose => pyruvate (M00001)
- Pyruvate oxidation, pyruvate => acetyl-CoA (M00307)

[Related pathways]
- Citrate cycle (TCA cycle); Pentose phosphate pathway; Starch and sucrose metabolism; Pyruvate metabolism; Propanoate metabolism; Carbon fixation by Calvin cycle
